Organism: Christensenella minuta DSM 22607, genome GCF_003628755.1 (Clostridia); 7 of 9 orthologous groups of one pathway present.

- SecA, Preprotein translocase subunit SecA (COG0653): B1H56_RS08745 (WP_066522393.1, 909 aa)
- SecE, Preprotein translocase subunit SecE (COG0690): B1H56_RS06725 (WP_066523398.1, 90 aa)
- SecG, Protein translocase subunit SecG (COG1314): B1H56_RS05775 (WP_066517914.1, 83 aa)
- SecY, Preprotein translocase subunit SecY (COG0201): B1H56_RS10145 (WP_066522689.1, 420 aa)
- Srp, Signal recognition particle GTPase Srp/Ffh (COG0541): B1H56_RS03995 (WP_066518715.1, 440 aa)
- FtsY, Signal recognition particle GTPase FtsY (COG0552): B1H56_RS04010 (WP_066518708.1, 299 aa)
- YidC, Membrane protein insertase Oxa1/YidC/SpoIIIJ (COG0706): B1H56_RS11220 (WP_066519776.1, 333 aa)
Not found in this genome: SecB (COG1952), Oxa1 (COG1422)

Pathway or system: Sec pathway.
